EMBL GEMs Gordonia sputi NBRC 100414: Fatty Acid Degradation
Organism: Gordonia sputi NBRC 100414
3 reactions and 9 genes.
The model file names no subsystems; reactions are grouped by the subsystem or pathway that their identifiers have in BiGG, VMH, KEGG or MetaCyc, so a group may be only a fragment of its pathway.

- Crotonoyl-CoA + H+ + NADH → Butanoyl-CoA + NAD+ in the cytosol. Acyl-CoA dehydrogenase (butanoyl-CoA) (EC 1.3.99.2), encoded by WP_005202169.1 or WP_005204633.1 or WP_005206239.1 or WP_005207298.1.
- H+ + Trans-Hex-2-enoyl-CoA + NADH → Hexanoyl-CoA (n-C6:0CoA) + NAD+ in the cytosol. Acyl-CoA dehydrogenase (hexanoyl-CoA) (EC 1.3.1.44), encoded by WP_005202169.1 or WP_005204633.1.
- ATP + CoA + Tetradecanoate (n-C14:0) → AMP + Diphosphate + Tetradecanoyl-CoA (n-C14:0CoA) in the cytosol. Fatty acid  CoA ligase  tetradecanoate, encoded by WP_005202163.1 or WP_005204712.1 or WP_005204748.1 or WP_005207295.1 or WP_005207936.1.